Organism: Clavibacter michiganensis subsp. michiganensis NCPPB 382. Proteins placed by automatic annotation (unreviewed entries).

Sub-pathway: D-glyceraldehyde 3-phosphate and acetaldehyde from 2-deoxy-alpha-D-ribose 1-phosphate
Step 2 of 2: deoxyribose-phosphate aldolase (EC 4.1.2.4). Genes: deoC (CMM_2919, A5CV67)
  2-deoxy-D-ribose 5-phosphate = D-glyceraldehyde 3-phosphate + acetaldehyde [RHEA:12821]

Pathway: 2-deoxy-D-ribose 1-phosphate degradation (carbohydrate degradation) in Clavibacter michiganensis subsp. michiganensis NCPPB 382.
